Pyrimidine metabolism - Leptospira tipperaryensis
KEGG pathway laj00240
Organism: Leptospira tipperaryensis (Prokaryotes > Bacteria > Spirochaetota > Leptospira)
Genes are placed on KEGG's reference pathway by orthology. The organism may not use every step.
Class: Metabolism > Nucleotide metabolism

Pyrimidine ribonucleotide biosynthesis, UMP => UDP/UTP,CDP/CTP (module M00052, complete in this genome)
Step 1: UMP <=> UDP. ATP + UMP <=> ADP + UDP (R00158, EC 2.7.4.22). Catalysed by uridylate kinase: pyrH (A0128_06375).
Step 2: UDP <=> UTP. ATP + UDP <=> ADP + UTP (R00156, EC 2.7.4.6). Catalysed by nucleoside-diphosphate kinase: A0128_18505.
Step 3: UTP => CTP. ATP + UTP + Ammonia <=> ADP + Orthophosphate + CTP (R00571, EC 6.3.4.2). Catalysed by CTP synthase: pyrG (A0128_09830). Alternatively: ATP + UTP + L-Glutamine + H2O <=> ADP + Orthophosphate + CTP + L-Glutamate (R00573, EC 6.3.4.2). Catalysed by CTP synthase: pyrG.
Step 4: CTP <=> CDP. ATP + CDP <=> ADP + CTP (R00570, EC 2.7.4.6). Catalysed by nucleoside-diphosphate kinase: A0128_18505.

De novo pyrimidine biosynthesis, glutamine (+ PRPP) => UMP (module M00051, partly present)
Step 1: L-Glutamine => Carbamoyl phosphate. 2 ATP + L-Glutamine + HCO3- + H2O <=> 2 ADP + Orthophosphate + L-Glutamate + Carbamoyl phosphate (R00575, EC 6.3.5.5). Catalysed by carbamoyl-phosphate synthase large subunit: A0128_05160; carbamoyl-phosphate synthase small subunit: A0128_05510.
Step 2: Carbamoyl phosphate => N-Carbamoyl-L-aspartate. Carbamoyl phosphate + L-Aspartate <=> Orthophosphate + N-Carbamoyl-L-aspartate (R01397, EC 2.1.3.2). Catalysed by aspartate carbamoyltransferase catalytic subunit: A0128_06105.
Step 3: N-Carbamoyl-L-aspartate <=> (S)-Dihydroorotate. (S)-Dihydroorotate + H2O <=> N-Carbamoyl-L-aspartate (R01993, EC 3.5.2.3). Catalysed by dihydroorotase: A0128_17380.
Step 4: (S)-Dihydroorotate <=> Orotate. (S)-Dihydroorotate + Quinone <=> Orotate + Hydroquinone (R01868, EC 1.3.5.2). Catalysed by dihydroorotate dehydrogenase: A0128_18955.
Step 5: Orotate + 5-Phospho-alpha-D-ribose 1-diphosphate <=> Orotidine 5'-phosphate. Orotidine 5'-phosphate + Diphosphate <=> Orotate + 5-Phospho-alpha-D-ribose 1-diphosphate (R01870, EC 2.4.2.10). Catalysed by orotate phosphoribosyltransferase: A0128_12620.
Step 6: Orotidine 5'-phosphate => UMP. Orotidine 5'-phosphate <=> UMP + CO2 (R00965, EC 4.1.1.23). Catalysed by orotidine-5'-phosphate decarboxylase: A0128_21495.

Pyrimidine deoxyribonucleotide biosynthesis, UDP => dTTP (module M00938, partly present)
Step 1: UDP => dUDP. dUDP + Thioredoxin disulfide + H2O <=> Thioredoxin + UDP (R02018, EC 1.17.4.1). Catalysed by ribonucleoside-diphosphate reductase alpha chain: A0128_10055.
Step 2: dUDP <=> dUTP. ATP + dUDP <=> ADP + dUTP (R02331, EC 2.7.4.6). Catalysed by nucleoside-diphosphate kinase: A0128_18505.
Step 3: dUTP => dUMP. dUTP + H2O <=> dUMP + Diphosphate (R02100, EC 3.6.1.23). Catalysed by dUTP diphosphatase: A0128_06555.
Step 4: dUMP => dTMP. Reaction R02101 or R06613. No gene is listed for this step.
Step 5: dTMP => dTDP. ATP + dTMP <=> ADP + dTDP (R02094, EC 2.7.4.9). Catalysed by dTMP kinase: A0128_05090.
Step 6: dTDP <=> dTTP. ATP + dTDP <=> ADP + dTTP (R02093, EC 2.7.4.6). Catalysed by nucleoside-diphosphate kinase: A0128_18505.

Deoxyribonucleotide biosynthesis, ADP/GDP/CDP/UDP => dATP/dGTP/dCTP/dUTP (module M00053, partly present)
Step 1: ADP => dADP. dADP + Thioredoxin disulfide + H2O <=> Thioredoxin + ADP (R02017, EC 1.17.4.1). Catalysed by ribonucleoside-diphosphate reductase alpha chain: A0128_10055.
Step 2: dADP => dATP. ATP + dADP <=> ADP + dATP (R01137, EC 2.7.4.6). Catalysed by nucleoside-diphosphate kinase: A0128_18505.
Step 3: New starting compound: GDP => dGDP. dGDP + Thioredoxin disulfide + H2O <=> GDP + Thioredoxin (R02019, EC 1.17.4.1). Catalysed by ribonucleoside-diphosphate reductase alpha chain: A0128_10055.
Step 4: dGDP => dGTP. ATP + dGDP <=> ADP + dGTP (R01857, EC 2.7.4.6). Catalysed by nucleoside-diphosphate kinase: A0128_18505.
Step 5: New starting compound: CDP => dCDP. dCDP + Thioredoxin disulfide + H2O <=> Thioredoxin + CDP (R02024, EC 1.17.4.1). Catalysed by ribonucleoside-diphosphate reductase alpha chain: A0128_10055.
Step 6: dCDP <=> dCTP. ATP + dCDP <=> ADP + dCTP (R02326, EC 2.7.4.6). Catalysed by nucleoside-diphosphate kinase: A0128_18505.
Step 7: New starting compound: UDP => dUDP. Reaction R02018 (A0128_10055), as in step 1 of module M00938.
Step 8: dUDP <=> dUTP. Reaction R02331 (A0128_18505), as in step 2 of module M00938.

Further reactions
UMP => Uridine. UMP + H2O <=> Uridine + Orthophosphate (R00963, EC 3.1.3.5). Catalysed by 5'/3'-nucleotidase: A0128_16640.
Uridine <=> Uracil. Uridine + Orthophosphate <=> Uracil + alpha-D-Ribose 1-phosphate (R01876, EC 2.4.2.2). Catalysed by purine/pyrimidine-nucleoside phosphorylase: A0128_01640.
dUMP => dUDP. ATP + dUMP <=> ADP + dUDP (R02098, EC 2.7.4.9). Catalysed by dTMP kinase: A0128_05090.
dUMP => Deoxyuridine. dUMP + H2O <=> Deoxyuridine + Orthophosphate (R02102, EC 3.1.3.5). Catalysed by 5'/3'-nucleotidase: A0128_16640.
Deoxyuridine <=> Uracil. Deoxyuridine + Orthophosphate <=> Uracil + 2-Deoxy-D-ribose 1-phosphate (R02484, EC 2.4.2.4). Catalysed by thymidine phosphorylase: A0128_17345.
dTMP => Thymidine. dTMP + H2O <=> Thymidine + Orthophosphate (R01569, EC 3.1.3.5). Catalysed by 5'/3'-nucleotidase: A0128_16640.
Thymidine <=> Thymine + 2-Deoxy-D-ribose 1-phosphate. Thymidine + Orthophosphate <=> Thymine + 2-Deoxy-D-ribose 1-phosphate (R01570, EC 2.4.2.2, 2.4.2.4). Catalysed by thymidine phosphorylase: A0128_17345; purine/pyrimidine-nucleoside phosphorylase: A0128_01640.
dTTP => dTMP. dTTP + H2O <=> dTMP + Diphosphate (R11323, EC 3.6.1.9, 3.6.1.-). Catalysed by nucleoside triphosphate diphosphatase: A0128_01385; nucleoside triphosphate pyrophosphatase: A0128_00070.
UTP => UMP. UTP + H2O <=> UMP + Diphosphate (R00662, EC 3.6.1.9, 3.6.1.-). Catalysed by nucleoside triphosphate diphosphatase: A0128_01385; nucleoside triphosphate pyrophosphatase: A0128_00070.
CTP => CMP. CTP + H2O <=> CMP + Diphosphate (R00515, EC 3.6.1.9, 3.6.1.-). Catalysed by nucleoside triphosphate diphosphatase: A0128_01385; nucleoside triphosphate pyrophosphatase: A0128_00070.
Cytosine <=> Cytidine. Cytidine + Orthophosphate <=> Cytosine + alpha-D-Ribose 1-phosphate (R02296, EC 2.4.2.2). Catalysed by purine/pyrimidine-nucleoside phosphorylase: A0128_01640.
CMP => Cytidine. CMP + H2O <=> Cytidine + Orthophosphate (R00511, EC 3.1.3.5). Catalysed by 5'/3'-nucleotidase: A0128_16640.
CMP <=> CDP. ATP + CMP <=> ADP + CDP (R00512, EC 2.7.4.25). Catalysed by CMP/dCMP kinase: A0128_05595.
dCMP => Deoxycytidine. dCMP + H2O <=> Deoxycytidine + Orthophosphate (R01664, EC 3.1.3.5). Catalysed by 5'/3'-nucleotidase: A0128_16640.
dCMP <=> dCDP. ATP + dCMP <=> ADP + dCDP (R01665, EC 2.7.4.25). Catalysed by CMP/dCMP kinase: A0128_05595.
2'-Deoxy-5-hydroxymethylcytidine-5'-diphosphate => 2'-Deoxy-5-hydroxymethylcytidine-5'-triphosphate. 2'-Deoxy-5-hydroxymethylcytidine-5'-diphosphate + ATP <=> 2'-Deoxy-5-hydroxymethylcytidine-5'-triphosphate + ADP (R00139, EC 2.7.4.6). Catalysed by nucleoside-diphosphate kinase: A0128_18505.
dCTP => dUTP. dCTP + H2O <=> dUTP + Ammonia (R02325, EC 3.5.4.13). Catalysed by dCTP deaminase: A0128_00320.
3'-UMP => Uridine. 3'-UMP + H2O <=> Uridine + Orthophosphate (R01877, EC 3.1.3.6). Catalysed by 5'/3'-nucleotidase: A0128_16640.
3'-CMP => Cytidine. 3'-CMP + H2O <=> Cytidine + Orthophosphate (R02370, EC 3.1.3.6). Catalysed by 5'/3'-nucleotidase: A0128_16640.

Compounds on the reference map, across all species
UDP; DNA; RNA; CMP; CTP; L-Glutamine; UTP; Urea; beta-Alanine; UMP; Uracil; CDP; 5-Phospho-alpha-D-ribose 1-diphosphate; Carbamoyl phosphate; Thymine; Thymidine; 3-Oxopropanoate; dCMP; Orotate; Uridine; (S)-Dihydroorotate; dTDP; dTMP; dUMP; Cytosine; Malonate; 5,6-Dihydrouracil; N-Carbamoyl-L-aspartate; dCTP; dTTP; dUTP; Cytidine; Deoxyuridine; 2-Deoxy-D-ribose 1-phosphate; dCDP; Barbiturate; Deoxycytidine; 3',5'-Cyclic CMP; 3-Hydroxypropanoate; Orotidine 5'-phosphate; Pseudouridine 5'-phosphate; (R)-3-Amino-2-methylpropanoate; dUDP; 3'-UMP; Carbamate; Pseudouridine; Methylmalonate; 2',3'-Cyclic CMP; 2',3'-Cyclic UMP; 5-Methylcytosine; 3-Ureidopropionate; 5-Hydroxymethyldeoxycytidylate; 5-Methylbarbiturate; 3'-CMP; P1,P4-Bis(5'-uridyl) tetraphosphate; 2'-Deoxy-5-hydroxymethylcytidine-5'-diphosphate; 2'-Deoxy-5-hydroxymethylcytidine-5'-triphosphate; 3-Oxo-3-ureidopropanoate; (Z)-3-Ureidoacrylate peracid; (Z)-3-Peroxyaminoacrylate; Aminoacrylate; Ureidoacrylate; 3-Oxo-3-ureidoisobutyrate; (R)-5,6-Dihydrothymine; (R)-3-Ureidoisobutyrate; 3',5'-Cyclic UMP

Modules complete in this genome
Pyrimidine ribonucleotide biosynthesis, UMP => UDP/UTP,CDP/CTP (M00052)

Related pathways
Pentose phosphate pathway; Arginine biosynthesis; Alanine, aspartate and glutamate metabolism; Valine, leucine and isoleucine degradation; beta-Alanine metabolism
